# beta-Alanine metabolism - Meiothermus ruber DSM 1279
KEGG pathway mre00410
Organism: Meiothermus ruber DSM 1279 (Prokaryotes > Bacteria > Deinococcota > Meiothermus)
Derived from the reference map by orthology, which does not show that the pathway is active here.
Class: Metabolism > Metabolism of other amino acids

## Pyrimidine degradation, uracil => beta-alanine, thymine => 3-aminoisobutanoate (module M00046, complete in this genome)
1. Uracil <=> 5,6-Dihydrouracil. 5,6-Dihydrouracil + NAD+ <=> Uracil + NADH + H+ (R00977, EC 1.3.1.1). Catalysed by dihydropyrimidine dehydrogenase (NAD+) subunit PreT: K649_13110; dihydropyrimidine dehydrogenase (NAD+) subunit PreA: K649_13115.
2. 5,6-Dihydrouracil <=> 3-Ureidopropionate. 5,6-Dihydrouracil + H2O <=> 3-Ureidopropionate (R02269, EC 3.5.2.2). Catalysed by dihydropyrimidinase: K649_13120.
3. 3-Ureidopropionate <=> beta-Alanine. 3-Ureidopropionate + H2O <=> beta-Alanine + CO2 + Ammonia (R00905, EC 3.5.1.6). Catalysed by beta-ureidopropionase / N-carbamoyl-L-amino-acid hydrolase: K649_13155.
4. New starting compound: Thymine => (R)-5,6-Dihydrothymine. (R)-5,6-Dihydrothymine + NAD+ <=> Thymine + NADH + H+ (R11026, EC 1.3.1.1). Catalysed by dihydropyrimidine dehydrogenase (NAD+) subunit PreT: K649_13110; dihydropyrimidine dehydrogenase (NAD+) subunit PreA: K649_13115.
5. (R)-5,6-Dihydrothymine => (R)-3-Ureidoisobutyrate. (R)-5,6-Dihydrothymine + H2O <=> (R)-3-Ureidoisobutyrate (R03055, EC 3.5.2.2). Catalysed by dihydropyrimidinase: K649_13120.
6. (R)-3-Ureidoisobutyrate => (R)-3-Amino-2-methylpropanoate. (R)-3-Ureidoisobutyrate + H2O <=> (R)-3-Amino-2-methylpropanoate + CO2 + Ammonia (R04666, EC 3.5.1.6). Catalysed by beta-ureidopropionase / N-carbamoyl-L-amino-acid hydrolase: K649_13155.

## Further reactions
  Propenoyl-CoA <=> 3-Hydroxypropionyl-CoA. 3-Hydroxypropionyl-CoA <=> Propenoyl-CoA + H2O (R03045, EC 4.2.1.17). Catalysed by enoyl-CoA hydratase: K649_13580.
  3-Oxopropanoate => Acetyl-CoA. 3-Oxopropanoate + CoA + NAD+ <=> Acetyl-CoA + CO2 + NADH + H+ (R00705, EC 1.2.1.18, 1.2.1.27). Catalysed by malonate-semialdehyde dehydrogenase (acetylating) / methylmalonate-semialdehyde dehydrogenase: K649_03345.
  3-Oxopropanoate => Acetyl-CoA. 3-Oxopropanoate + CoA + NADP+ <=> Acetyl-CoA + CO2 + NADPH + H+ (R00706, EC 1.2.1.18). Catalysed by malonate-semialdehyde dehydrogenase (acetylating) / methylmalonate-semialdehyde dehydrogenase: K649_03345.
  beta-Alanine <=> 3-Oxopropanoate. beta-Alanine + 2-Oxoglutarate <=> 3-Oxopropanoate + L-Glutamate (R00908, EC 2.6.1.19, 2.6.1.55). Catalysed by 4-aminobutyrate aminotransferase / (S)-3-amino-2-methylpropionate transaminase / 5-aminovalerate transaminase: K649_07900, K649_07955; taurine---2-oxoglutarate transaminase: K649_05245.
  3-Aminopropanal => beta-Alanine. 3-Aminopropanal + NAD+ + H2O <=> beta-Alanine + NADH + H+ (R00904, EC 1.2.1.3). Catalysed by aldehyde dehydrogenase (NAD+): K649_11370.
  4-Aminobutyraldehyde => 4-Aminobutanoate. 4-Aminobutyraldehyde + NAD+ + H2O <=> 4-Aminobutanoate + NADH + H+ (R02549, EC 1.2.1.19, 1.2.1.3). Catalysed by aldehyde dehydrogenase (NAD+): K649_11370; aminobutyraldehyde dehydrogenase: K649_00370.

## Modules complete in this genome
  Pyrimidine degradation, uracil => beta-alanine, thymine => 3-aminoisobutanoate (M00046)
